ITGA2B
Organism: Callithrix jacchus

Ligands in cell-cell communication lists:
1. CD40LG (CD40 ligand): listed by ConnectomeDB2025; inferred from the human pair; PMID 11875495, 22461623
2. FBLN2: listed by ConnectomeDB2025; inferred from the human pair; PMID 7543056
3. FGA: listed by ConnectomeDB2025; inferred from the human pair; PMID 15031111, 23551977
4. FGB: listed by ConnectomeDB2025; inferred from the human pair; PMID 15031111, 23551977
5. FGG: listed by ConnectomeDB2025; inferred from the human pair; PMID 15031111, 15378069, 18710925, 2018974, 23551977, 26631735
6. FN1: listed by ConnectomeDB2025; inferred from the human pair; PMID 15031111, 26631735, 8663002
7. ICAM4: listed by ConnectomeDB2025; inferred from the human pair; PMID 15355350
8. L1CAM: listed by ConnectomeDB2025; inferred from the human pair; PMID 9396761
9. RELN: listed by ConnectomeDB2025; inferred from the human pair; PMID 28943410
10. THBS1: listed by ConnectomeDB2025; inferred from the human pair; PMID 9169439
11. VTN: listed by ConnectomeDB2025; inferred from the human pair; PMID 1692034
12. VWF: listed by ConnectomeDB2025; inferred from the human pair; PMID 1737795